Cell cycle organisation > mitosis and meiosis > metaphase to anaphase transition > Anaphase-Promoting Complex/Cyclosome (APC/C)-dependent ubiquitination
Allium sativum, MapMan bin assignment (PLAZA 5.0)

Identifier: 13.3.3.1
Parent bin: Cell cycle organisation > mitosis and meiosis > metaphase to anaphase transition
Child terms with annotated genes: Cell cycle organisation > mitosis and meiosis > metaphase to anaphase transition > Anaphase-Promoting Complex/Cyclosome (APC/C)-dependent ubiquitination > APC/C E3 ubiquitin protein ligase complex (17); Cell cycle organisation > mitosis and meiosis > metaphase to anaphase transition > Anaphase-Promoting Complex/Cyclosome (APC/C)-dependent ubiquitination > E2 ubiquitin-conjugating protein (4); Cell cycle organisation > mitosis and meiosis > metaphase to anaphase transition > Anaphase-Promoting Complex/Cyclosome (APC/C)-dependent ubiquitination > activator protein (FZR) (4); Cell cycle organisation > mitosis and meiosis > metaphase to anaphase transition > Anaphase-Promoting Complex/Cyclosome (APC/C)-dependent ubiquitination > activator protein (CDC20) (4); Cell cycle organisation > mitosis and meiosis > metaphase to anaphase transition > Anaphase-Promoting Complex/Cyclosome (APC/C)-dependent ubiquitination > regulatory protein (OSD1/UVI4) (5)

Cell cycle organisation > mitosis and meiosis > metaphase to anaphase transition > Anaphase-Promoting Complex/Cyclosome (APC/C)-dependent ubiquitination > APC/C E3 ubiquitin protein ligase complex (17):
Asa0G04044, Asa0G05919, Asa1G00727, Asa1G01049, Asa1G02228, Asa2G02029, Asa2G04182, Asa3G02341, Asa3G05016, Asa4G01235, Asa5G00008, Asa5G00009, Asa5G00284, Asa5G03411, Asa6G02459, Asa6G04369, Asa7G03547

Cell cycle organisation > mitosis and meiosis > metaphase to anaphase transition > Anaphase-Promoting Complex/Cyclosome (APC/C)-dependent ubiquitination > E2 ubiquitin-conjugating protein (4):
- Asa3G01375
- Asa6G02016
- Asa7G07078
- Asa7G05635

Cell cycle organisation > mitosis and meiosis > metaphase to anaphase transition > Anaphase-Promoting Complex/Cyclosome (APC/C)-dependent ubiquitination > activator protein (FZR) (4):
- Asa3G04566
- Asa7G03320
- Asa2G05325
- Asa4G01930

Cell cycle organisation > mitosis and meiosis > metaphase to anaphase transition > Anaphase-Promoting Complex/Cyclosome (APC/C)-dependent ubiquitination > activator protein (CDC20) (4):
Asa1G00366, Asa1G00581, Asa1G00587, Asa7G01590

Cell cycle organisation > mitosis and meiosis > metaphase to anaphase transition > Anaphase-Promoting Complex/Cyclosome (APC/C)-dependent ubiquitination > regulatory protein (OSD1/UVI4) (5):
Asa8G03917, Asa0G00219, Asa0G00220, Asa4G01267, Asa0G02913
